Organism: Secale cereale
Source: MapMan bin assignment (PLAZA 5.0)

Component (3):
GWHGASIY037506, GWHGASIY007350, GWHGASIY037390

Component (2):
GWHGASIY015925 GWHGASIY038898

Component (2):
GWHGASIY021541, GWHGASIY021559

Component (2):
GWHGASIY039089, GWHGASIY027527

Component (4):
GWHGASIY019800, GWHGASIY025093, GWHGASIY028346, GWHGASIY042223

Component (1):
GWHGASIY030907

Component (2):
GWHGASIY027084, GWHGASIY004014

MapMan bin: Protein homeostasis > ubiquitin-proteasome system > 26S proteasome > 20S core particle > alpha-type components
Identifier: 19.2.5.1.1
Parent bin: Protein homeostasis > ubiquitin-proteasome system > 26S proteasome > 20S core particle
Child terms with annotated genes: Protein homeostasis > ubiquitin-proteasome system > 26S proteasome > 20S core particle > alpha-type components > component alpha type-1 (3); Protein homeostasis > ubiquitin-proteasome system > 26S proteasome > 20S core particle > alpha-type components > component alpha type-2 (2); Protein homeostasis > ubiquitin-proteasome system > 26S proteasome > 20S core particle > alpha-type components > component alpha type-3 (2); Protein homeostasis > ubiquitin-proteasome system > 26S proteasome > 20S core particle > alpha-type components > component alpha type-4 (2); Protein homeostasis > ubiquitin-proteasome system > 26S proteasome > 20S core particle > alpha-type components > component alpha type-5 (4); Protein homeostasis > ubiquitin-proteasome system > 26S proteasome > 20S core particle > alpha-type components > component alpha type-6 (1); Protein homeostasis > ubiquitin-proteasome system > 26S proteasome > 20S core particle > alpha-type components > component alpha type-7 (2)
